EMBL GEMs Roseivivax jejudonensis CECT 8625: Amino acids and related molecules
Organism: Roseivivax jejudonensis CECT 8625
11 reactions and 8 genes.
The model file names no subsystems; reactions are grouped by the subsystem or pathway that their identifiers have in BiGG, VMH, KEGG or MetaCyc, so a group may be only a fragment of its pathway.

reaction | equation | compartment | EC | gene rule | PMID
ARGN_1: Arginase | L-Arginine + H2O => Urea + L Ornithine | cytosol | 3.5.3.1 | WP_085790955.1 | -
OCBT_1: Ornithine carbamoyltransferase | Carbamoyl phosphate + L Ornithine <=> L-Citrulline + H+ + Phosphate | cytosol | 2.1.3.3 | WP_085792096.1 | -
DHAD3: Dihydroxy acid dehydratase  2 3 dihydroxy 3 methylpentanoate | (R)-2,3-Dihydroxy-3-methylpentanoate => H2O + R 2 Oxo 3 methylpentanoate | cytosol | - | WP_085790129.1 | -
ILEDHr: Isoleucine dehydrogenase | H2O + L-Isoleucine + NAD+ <=> H+ + NADH + Ammonium + R 2 Oxo 3 methylpentanoate | cytosol | 1.4.1.20, 1.4.1.9 | - | -
IGPDH_1: Imidazoleglycerol phosphate dehydratase | D-erythro-1-(Imidazol-4-yl)glycerol 3-phosphate + H+ => H2O + 3-(Imidazol-4-yl)-2-oxopropyl phosphate | cytosol | 4.2.1.19 | WP_085792141.1 | -
HSTPTr: Histidinol phosphate transaminase | L-Glutamate + 3-(Imidazol-4-yl)-2-oxopropyl phosphate => 2-Oxoglutarate + H+ + L-Histidinol phosphate | cytosol | 2.6.1.9 | WP_085790569.1 | -
TRPAS1: Tryptophanase  L cysteine | L-Cysteine + H2O => H+ + Hydrogen sulfide + Ammonium + Pyruvate | cytosol | 4.4.1.1, 4.4.1.28, 4.4.1.8 | WP_085791336.1 | -
METSR_R1: L methionine R oxide reductase  trdrd | Reduced thioredoxin + L methionine R oxide => H2O + L-Methionine + Oxidized thioredoxin | cytosol | - | WP_085790509.1 | -
METSR_R2: L methionine R oxide  H2O2 | Hydrogen peroxide + L-Methionine => H2O + L methionine R oxide | cytosol | - | WP_085790509.1 | -
METSR_S2: L methionine S oxide reductase  H2O2 | Hydrogen peroxide + L-Methionine => H2O + L Methionine S oxide | cytosol | - | WP_085792493.1 | -
METSR_S1: L methionine S oxide reductase  trdrd | Reduced thioredoxin + L Methionine S oxide => H2O + L-Methionine + Oxidized thioredoxin | cytosol | 1.8.4.13, 1.8.4.14 | WP_085792493.1 | -